Amino acid metabolism > biosynthesis > glutamate family > glutamate-derived amino acids > proline > main pathway > pyrroline-5-carboxylate synthetase
Ceratophyllum demersum, MapMan bin assignment (PLAZA 5.0)

Identifier: 4.1.1.1.4.1.1
Parent bin: Amino acid metabolism > biosynthesis > glutamate family > glutamate-derived amino acids > proline > main pathway

Genes assigned to this bin (2):
- CDE03G0314
- CDE04G2263
